Pyrimidine catabolism in Enterococcus faecalis ERR2221203
Subsystem of AGORA2 Enterococcus faecalis ERR2221203, a genome-scale metabolic model of Enterococcus faecalis ERR2221203, version 2.01. It holds 15 reactions and 10 genes.

1. Cytosine Deaminase, EC 3.5.4.1
   cytosine + H2O + H+ => Ammonium + uracil  (cytosol)
   Genes: ERR2221203.contigs.RAST.CDS.104 or ERR2221203.contigs.RAST.CDS.688 or ERR2221203.contigs.RAST.CDS.103 or ERR2221203.contigs.RAST.CDS.700

2. Pyrimidine-Nucleoside Phosphorylase (Uracil), EC 2.4.2.2, 2.4.2.3
   phosphate + Uridine <=> alpha-D-Ribose 1-phosphate + uracil  (cytosol)
   Genes: ERR2221203.contigs.RAST.CDS.851

3. pyrimidine nucleoside phosphorylase cytosine, EC 2.4.2.2
   cytosine + alpha-D-Ribose 1-phosphate <=> Cytidine + phosphate  (cytosol)
   Genes: ERR2221203.contigs.RAST.CDS.851

4. Cytidine Deaminase, EC 3.5.4.5
   Cytidine + H2O + H+ => Ammonium + Uridine  (cytosol)
   Genes: ERR2221203.contigs.RAST.CDS.853

5. DCMP Deaminase, EC 3.5.4.12
   dCMP + H2O + H+ <=> dUMP + Ammonium  (cytosol)
   Genes: ERR2221203.contigs.RAST.CDS.1987

6. 5-Nucleotidase (dUMP), EC 3.1.3.5, 3.1.3.89
   dUMP + H2O => Deoxyuridine + phosphate  (cytosol)
   Genes: ERR2221203.contigs.RAST.CDS.2575

7. Dihydropyrimidinase (5, 6-Dihydrouracil), EC 3.5.2.2
   5,6-dihydrouracil + H2O => N-carbamoyl-beta-alaninate + H+  (cytosol)
   Genes: ERR2221203.contigs.RAST.CDS.1340

8. Dihydropyrimidinase (Dihydrothymine), EC 3.5.2.2
   5,6-dihydrothymine + H2O => 3-Ureidoisobutyrate + H+  (cytosol)
   Genes: ERR2221203.contigs.RAST.CDS.1340

9. DUTP Diphosphatase, EC 3.6.1.-, 3.6.1.23, 3.6.1.9
   dUTP + H2O => dUMP + H+ + Diphosphate  (cytosol)
   Genes: ERR2221203.contigs.RAST.CDS.2557

10. 5-Methylcytosine aminohydrolase, EC 3.5.4.1
   5-Methylcytosine + H2O + H+ => Ammonium + Thymine  (cytosol)
   Genes: ERR2221203.contigs.RAST.CDS.103 or ERR2221203.contigs.RAST.CDS.688 or ERR2221203.contigs.RAST.CDS.104 or ERR2221203.contigs.RAST.CDS.700

11. 5-Nucleotidase (UMP), EC 3.1.3.5
   H2O + UMP => phosphate + Uridine  (cytosol)
   Genes: ERR2221203.contigs.RAST.CDS.2575

12. 5-Nucleotidase (dCMP), EC 3.1.3.5, 3.1.3.89
   dCMP + H2O => Deoxycytidine + phosphate  (cytosol)
   Genes: ERR2221203.contigs.RAST.CDS.2575

13. Deoxycytidine Deaminase, EC 3.5.4.5
   Deoxycytidine + H2O + H+ => Deoxyuridine + Ammonium  (cytosol)
   Genes: ERR2221203.contigs.RAST.CDS.853

14. 5-Nucleotidase (CMP), EC 3.1.3.5, 3.1.3.91
   CMP + H2O => Cytidine + phosphate  (cytosol)
   Genes: ERR2221203.contigs.RAST.CDS.2575

15. 5-Nucleotidase (dTMP), EC 3.1.3.35, 3.1.3.5, 3.1.3.89
   dTMP + H2O => phosphate + Thymidine  (cytosol)
   Genes: ERR2221203.contigs.RAST.CDS.2575